# Secondary metabolism > terpenoids > terpene biosynthesis

Organism: Chenopodium quinoa
Source: MapMan bin assignment (MapMan store resource 546)

Secondary metabolism > terpenoids > terpene biosynthesis > isopentenyl phosphate kinase (2):
- aur62005859-ra
- aur62032851-ra

Secondary metabolism > terpenoids > terpene biosynthesis > mono-/sesquiterpene-/diterpene synthase (42):
- aur62004863-ra
- aur62006136-ra
- aur62006347-ra
- aur62006349-ra
- aur62011622-ra
- aur62011623-ra
- aur62012567-ra
- aur62012569-ra
- aur62012570-ra
- aur62012575-ra
- aur62014625-ra
- aur62014629-ra
- aur62014633-ra
- aur62014765-ra
- aur62014767-ra
- aur62016437-ra
- aur62016438-ra
- aur62016948-ra
- aur62016953-ra
- aur62019353-ra
- aur62024378-ra
- aur62029247-ra
- aur62029250-ra
- aur62029253-ra
- aur62029256-ra
- aur62029283-ra
- aur62029284-ra
- aur62029285-ra
- aur62029679-ra
- aur62029694-ra
- aur62029706-ra
- aur62029707-ra
- aur62030067-ra
- aur62030071-ra
- aur62034207-ra
- aur62034211-ra
- aur62034213-ra
- aur62034217-ra
- aur62034218-ra
- aur62038591-ra
- aur62041156-ra
- aur62044185-ra

Secondary metabolism > terpenoids > terpene biosynthesis > triterpenoid synthase (21):
aur62025695-ra, aur62020738-ra, aur62022386-ra, aur62027976-ra, aur62027296-ra, aur62025698-ra, aur62020732-ra, aur62001314-ra, aur62027975-ra, aur62001311-ra, aur62025696-ra, aur62001315-ra, aur62031838-ra, aur62025697-ra, aur62020735-ra, aur62001313-ra, aur62027980-ra, aur62027973-ra, aur62024301-ra, aur62025693-ra, aur62025671-ra

Identifier: 9.1.4
Parent bin: Secondary metabolism > terpenoids
Child terms with annotated genes: Secondary metabolism > terpenoids > terpene biosynthesis > isopentenyl phosphate kinase (2); Secondary metabolism > terpenoids > terpene biosynthesis > mono-/sesquiterpene-/diterpene synthase (42); Secondary metabolism > terpenoids > terpene biosynthesis > triterpenoid synthase (21)
